Clusters of the STRING functional association network
Organism: Oryza barthii

Mixed, incl. EF-hand domain pair, and Dilute domain: A0A0D3EZU8, A0A0D3FBP9, A0A0D3FMM2, A0A0D3GIU6, A0A0D3H4N0, A0A0D3HDA4
Biosynthesis of various secondary metabolites - part 2: A0A0D3EQQ6, A0A0D3G4V6, A0A0D3HT19, A0A0D3HT20, A0A0D3HT30
Mixed, incl. mRNA splice site selection, and Primary miRNA processing: A0A0D3EPS3, A0A0D3EQ63, A0A0D3ERI7, A0A0D3F7D0, A0A0D3F7J2, A0A0D3FFA9, A0A0D3FIE9, A0A0D3FR90, A0A0D3GBA2, A0A0D3GKE4, A0A0D3GQK1, A0A0D3GVE5, A0A0D3GZQ3, A0A0D3H095, A0A0D3H256, A0A0D3H371
mRNA splice site selection, and FF domain: A0A0D3EPS3, A0A0D3ERI7, A0A0D3F7D0, A0A0D3FFA9, A0A0D3FR90, A0A0D3GQK1, A0A0D3GVE5, A0A0D3GZQ3, A0A0D3H095, A0A0D3H371
Luc7-related, and PWI domain superfamily: A0A0D3F7D0, A0A0D3FFA9, A0A0D3FR90, A0A0D3H095, A0A0D3H371
Primary miRNA processing: A0A0D3EQ63, A0A0D3F7J2, A0A0D3FIE9, A0A0D3GKE4, A0A0D3H256
Transcription export complex, and Chromatin target of PRMT1 protein, C-terminal: A0A0D3EQ05, A0A0D3EQ06, A0A0D3EXV7, A0A0D3FAX3, A0A0D3FCU0, A0A0D3FCU3, A0A0D3FH12, A0A0D3FK63, A0A0D3GF03, A0A0D3GNZ3, A0A0D3GWK5, A0A0D3H0F8, A0A0D3H4W5, A0A0D3H5Z6, A0A0D3HQC7
Transcription export complex: A0A0D3EXV7, A0A0D3FAX3, A0A0D3FCU0, A0A0D3GWK5, A0A0D3H5Z6
mRNA export from nucleus, and KIP1-like protein: A0A0D3EQ05, A0A0D3FCU3, A0A0D3FH12, A0A0D3FK63, A0A0D3GF03, A0A0D3GNZ3
Mixed, incl. ISG15 antiviral mechanism, and Nuclear-transcribed mRNA catabolic process, nonsense-mediated decay: A0A0D3ERP0, A0A0D3EYW7, A0A0D3EZ61, A0A0D3EZ64, A0A0D3EZZ5, A0A0D3F0N2, A0A0D3F2K3, A0A0D3F2K5, A0A0D3F7I6, A0A0D3F7X7, A0A0D3F805, A0A0D3FAQ5, A0A0D3FFJ8, A0A0D3FGI0, A0A0D3FGW3, A0A0D3FGW7, A0A0D3FJ72, A0A0D3FKH7, A0A0D3FMC9, A0A0D3FMX7, A0A0D3FQD8, A0A0D3FQH9, A0A0D3FVI3, A0A0D3FW67, A0A0D3FXJ6, A0A0D3FXP2, A0A0D3FY30, A0A0D3G1V6, A0A0D3G2B4, A0A0D3G312, A0A0D3G409, A0A0D3GH94, A0A0D3GI83, A0A0D3GJN9, A0A0D3GKG6, A0A0D3GNZ1, A0A0D3GR80, A0A0D3GSA5, A0A0D3GVK7, A0A0D3GYQ8, A0A0D3GYU6, A0A0D3H0V9, A0A0D3H3M6, A0A0D3H4K0, A0A0D3HD64, A0A0D3HEI4, A0A0D3HNP9, A0A0D3HTE3, A0A0D3HWM4, A0A0D3HX19
Mixed, incl. ISG15 antiviral mechanism, and Nuclear-transcribed mRNA catabolic process, nonsense-mediated decay: A0A0D3ERP0, A0A0D3EZ61, A0A0D3EZ64, A0A0D3EZZ5, A0A0D3F0N2, A0A0D3F2K3, A0A0D3F2K5, A0A0D3F7I6, A0A0D3F7X7, A0A0D3F805, A0A0D3FAQ5, A0A0D3FFJ8, A0A0D3FGI0, A0A0D3FGW3, A0A0D3FGW7, A0A0D3FJ72, A0A0D3FKH7, A0A0D3FMX7, A0A0D3FQD8, A0A0D3FQH9, A0A0D3FVI3, A0A0D3FW67, A0A0D3FXJ6, A0A0D3FXP2, A0A0D3FY30, A0A0D3G1V6, A0A0D3G312, A0A0D3G409, A0A0D3GH94, A0A0D3GI83, A0A0D3GKG6, A0A0D3GNZ1, A0A0D3GR80, A0A0D3GSA5, A0A0D3GVK7, A0A0D3GYQ8, A0A0D3GYU6, A0A0D3H0V9, A0A0D3H3M6, A0A0D3H4K0, A0A0D3HD64, A0A0D3HEI4, A0A0D3HNP9, A0A0D3HTE3, A0A0D3HWM4
Mixed, incl. Nuclear-transcribed mRNA catabolic process, nonsense-mediated decay, and Chromatin target of PRMT1 protein, C-terminal: A0A0D3ERP0, A0A0D3EZZ5, A0A0D3F2K3, A0A0D3F7X7, A0A0D3FAQ5, A0A0D3FGW3, A0A0D3FJ72, A0A0D3FKH7, A0A0D3FMX7, A0A0D3FQH9, A0A0D3FVI3, A0A0D3FW67, A0A0D3FY30, A0A0D3G312, A0A0D3G409, A0A0D3GNZ1, A0A0D3GR80, A0A0D3GVK7, A0A0D3GYQ8, A0A0D3H0V9, A0A0D3HD64, A0A0D3HTE3, A0A0D3HWM4
Nuclear-transcribed mRNA catabolic process, nonsense-mediated decay, and Chromatin target of PRMT1 protein, C-terminal: A0A0D3ERP0, A0A0D3EZZ5, A0A0D3F7X7, A0A0D3FAQ5, A0A0D3FGW3, A0A0D3FJ72, A0A0D3FKH7, A0A0D3FMX7, A0A0D3FQH9, A0A0D3FW67, A0A0D3FY30, A0A0D3G312, A0A0D3GNZ1, A0A0D3GR80, A0A0D3GVK7, A0A0D3GYQ8, A0A0D3HD64, A0A0D3HTE3
Mixed, incl. Exon-exon junction complex, and Chromatin target of PRMT1 protein, C-terminal: A0A0D3ERP0, A0A0D3EZZ5, A0A0D3FAQ5, A0A0D3FGW3, A0A0D3FJ72, A0A0D3FKH7, A0A0D3FMX7, A0A0D3FQH9, A0A0D3G312, A0A0D3GNZ1, A0A0D3GVK7, A0A0D3HD64, A0A0D3HTE3
Mixed, incl. Apoptotic execution phase, and HDACs deacetylate histones: A0A0D3EZZ5, A0A0D3FAQ5, A0A0D3FJ72, A0A0D3FMX7, A0A0D3HD64
Mixed, incl. Acetyltransferase (GNAT) domain, and Potassium transport: A0A0D3FM47, A0A0D3G070, A0A0D3G135, A0A0D3GFL3, A0A0D3GIY6, A0A0D3HHV5
Up-frameshift suppressor 2, C-terminal, and Telomerase RNA binding: A0A0D3F7X7, A0A0D3FW67, A0A0D3FY30, A0A0D3GR80, A0A0D3GYQ8
Eukaryotic translation initiation factor 4F complex, and PABC (PABP) domain: A0A0D3EZ61, A0A0D3EZ64, A0A0D3F0N2, A0A0D3F2K5, A0A0D3F7I6, A0A0D3F805, A0A0D3FGI0, A0A0D3FGW7, A0A0D3FXJ6, A0A0D3FXP2, A0A0D3GH94, A0A0D3GI83, A0A0D3GKG6, A0A0D3GSA5, A0A0D3GYU6, A0A0D3H3M6, A0A0D3H4K0, A0A0D3HEI4
Eukaryotic translation initiation factor 4F complex, and ISG15 antiviral mechanism: A0A0D3EZ61, A0A0D3F0N2, A0A0D3F2K5, A0A0D3F7I6, A0A0D3FGI0, A0A0D3FXJ6, A0A0D3GH94, A0A0D3GKG6, A0A0D3GSA5, A0A0D3HEI4
Eukaryotic translation initiation factor 4F complex: A0A0D3EZ61, A0A0D3FGI0, A0A0D3FXJ6, A0A0D3GSA5, A0A0D3HEI4
Stress granule assembly, and SUMO binding: A0A0D3EIT9, A0A0D3EQI0, A0A0D3F566, A0A0D3F7T9, A0A0D3F843, A0A0D3FAC2
Mixed, incl. K Homology domain, type 1, and Regulation of RNA splicing: A0A0D3ELI1, A0A0D3EM40, A0A0D3EPX8, A0A0D3EUE7, A0A0D3EWQ8, A0A0D3EZY5, A0A0D3F034, A0A0D3F2Z8, A0A0D3F352, A0A0D3F3E1, A0A0D3F3E2, A0A0D3F3I9, A0A0D3F542, A0A0D3FCI0, A0A0D3FDM6, A0A0D3FEG9, A0A0D3FGV6, A0A0D3FJ32, A0A0D3FU15, A0A0D3FYI9, A0A0D3FYJ0, A0A0D3G037, A0A0D3G0M2, A0A0D3G4Q3, A0A0D3G9X7, A0A0D3G9Z7, A0A0D3GG01, A0A0D3GG41, A0A0D3GG99, A0A0D3GH16, A0A0D3GHJ8, A0A0D3GMZ8, A0A0D3GPT4, A0A0D3GQJ5, A0A0D3GR46, A0A0D3GS73, A0A0D3GTT6, A0A0D3GXA3, A0A0D3GXZ4, A0A0D3GYQ0, A0A0D3H055, A0A0D3H1N1, A0A0D3H3W6, A0A0D3H4X3, A0A0D3H8I8, A0A0D3HBJ7, A0A0D3HDM9, A0A0D3HF51, A0A0D3HGP2, A0A0D3HHU3, A0A0D3HHZ2, A0A0D3HNV9, A0A0D3HR20, A0A0D3HR60, A0A0D3HVX7, A0A0D3HW12, A0A0D3HWE7
Mixed, incl. K Homology domain, type 1, and Regulation of RNA splicing: A0A0D3ELI1, A0A0D3EM40, A0A0D3EPX8, A0A0D3EUE7, A0A0D3EWQ8, A0A0D3EZY5, A0A0D3F034, A0A0D3F2Z8, A0A0D3F352, A0A0D3F3E1, A0A0D3F3E2, A0A0D3F3I9, A0A0D3F542, A0A0D3FCI0, A0A0D3FEG9, A0A0D3FGV6, A0A0D3FJ32, A0A0D3FU15, A0A0D3FYI9, A0A0D3FYJ0, A0A0D3G037, A0A0D3G0M2, A0A0D3G4Q3, A0A0D3G9X7, A0A0D3G9Z7, A0A0D3GG41, A0A0D3GG99, A0A0D3GH16, A0A0D3GMZ8, A0A0D3GPT4, A0A0D3GQJ5, A0A0D3GR46, A0A0D3GS73, A0A0D3GTT6, A0A0D3GXA3, A0A0D3GXZ4, A0A0D3H055, A0A0D3H3W6, A0A0D3H4X3, A0A0D3H8I8, A0A0D3HBJ7, A0A0D3HDM9, A0A0D3HF51, A0A0D3HGP2, A0A0D3HHU3, A0A0D3HHZ2, A0A0D3HNV9, A0A0D3HR20, A0A0D3HR60, A0A0D3HVX7, A0A0D3HW12, A0A0D3HWE7
Mixed, incl. K Homology domain, type 1, and Cold shock domain: A0A0D3ELI1, A0A0D3EM40, A0A0D3EPX8, A0A0D3EWQ8, A0A0D3EZY5, A0A0D3F034, A0A0D3F2Z8, A0A0D3F352, A0A0D3F3E1, A0A0D3F3E2, A0A0D3F3I9, A0A0D3FCI0, A0A0D3FEG9, A0A0D3FGV6, A0A0D3FJ32, A0A0D3FU15, A0A0D3FYI9, A0A0D3FYJ0, A0A0D3G037, A0A0D3G0M2, A0A0D3G4Q3, A0A0D3G9X7, A0A0D3G9Z7, A0A0D3GG41, A0A0D3GG99, A0A0D3GMZ8, A0A0D3GPT4, A0A0D3GQJ5, A0A0D3GR46, A0A0D3GS73, A0A0D3GTT6, A0A0D3GXA3, A0A0D3GXZ4, A0A0D3H3W6, A0A0D3H4X3, A0A0D3HBJ7, A0A0D3HDM9, A0A0D3HF51, A0A0D3HGP2, A0A0D3HHU3, A0A0D3HHZ2, A0A0D3HNV9, A0A0D3HR20, A0A0D3HR60, A0A0D3HVX7, A0A0D3HW12, A0A0D3HWE7
Mixed, incl. Cold shock domain, and K Homology domain, type 1: A0A0D3EM40, A0A0D3EPX8, A0A0D3EWQ8, A0A0D3EZY5, A0A0D3F034, A0A0D3F2Z8, A0A0D3F3E1, A0A0D3F3E2, A0A0D3F3I9, A0A0D3FCI0, A0A0D3FEG9, A0A0D3FGV6, A0A0D3FJ32, A0A0D3FU15, A0A0D3FYI9, A0A0D3FYJ0, A0A0D3G037, A0A0D3G0M2, A0A0D3G4Q3, A0A0D3G9Z7, A0A0D3GG41, A0A0D3GG99, A0A0D3GMZ8, A0A0D3GPT4, A0A0D3GQJ5, A0A0D3GR46, A0A0D3GS73, A0A0D3GTT6, A0A0D3GXA3, A0A0D3GXZ4, A0A0D3H3W6, A0A0D3H4X3, A0A0D3HBJ7, A0A0D3HDM9, A0A0D3HGP2, A0A0D3HHU3, A0A0D3HHZ2, A0A0D3HR20, A0A0D3HR60, A0A0D3HW12, A0A0D3HWE7
Mixed, incl. Cold shock domain, and Zinc finger, RanBP2-type superfamily: A0A0D3EM40, A0A0D3EPX8, A0A0D3EZY5, A0A0D3F034, A0A0D3F2Z8, A0A0D3F3E1, A0A0D3F3E2, A0A0D3F3I9, A0A0D3FCI0, A0A0D3FGV6, A0A0D3FYI9, A0A0D3FYJ0, A0A0D3G037, A0A0D3G4Q3, A0A0D3G9Z7, A0A0D3GG41, A0A0D3GMZ8, A0A0D3GPT4, A0A0D3GQJ5, A0A0D3GR46, A0A0D3GS73, A0A0D3GTT6, A0A0D3GXA3, A0A0D3GXZ4, A0A0D3H4X3, A0A0D3HBJ7, A0A0D3HDM9, A0A0D3HGP2, A0A0D3HHU3, A0A0D3HHZ2, A0A0D3HR20, A0A0D3HR60, A0A0D3HW12, A0A0D3HWE7
Mixed, incl. Cold shock domain, and Zinc finger, RanBP2-type superfamily: A0A0D3EM40, A0A0D3EPX8, A0A0D3EZY5, A0A0D3F034, A0A0D3F3E1, A0A0D3F3E2, A0A0D3F3I9, A0A0D3FCI0, A0A0D3FGV6, A0A0D3FYI9, A0A0D3FYJ0, A0A0D3G037, A0A0D3G4Q3, A0A0D3G9Z7, A0A0D3GG41, A0A0D3GMZ8, A0A0D3GPT4, A0A0D3GQJ5, A0A0D3GR46, A0A0D3GTT6, A0A0D3H4X3, A0A0D3HBJ7, A0A0D3HDM9, A0A0D3HGP2, A0A0D3HHU3, A0A0D3HHZ2, A0A0D3HR20, A0A0D3HR60, A0A0D3HW12
Mixed, incl. Cold shock domain, and Zinc finger, RanBP2-type superfamily: A0A0D3EM40, A0A0D3EPX8, A0A0D3EZY5, A0A0D3F3I9, A0A0D3FCI0, A0A0D3FGV6, A0A0D3FYI9, A0A0D3G037, A0A0D3G4Q3, A0A0D3G9Z7, A0A0D3GG41, A0A0D3GMZ8, A0A0D3GPT4, A0A0D3GQJ5, A0A0D3GR46, A0A0D3GTT6, A0A0D3H4X3, A0A0D3HBJ7, A0A0D3HDM9, A0A0D3HHU3, A0A0D3HHZ2, A0A0D3HR20, A0A0D3HR60, A0A0D3HW12
Mixed, incl. Cold shock domain, and Zinc finger, RanBP2-type superfamily: A0A0D3EPX8, A0A0D3EZY5, A0A0D3F3I9, A0A0D3FCI0, A0A0D3FGV6, A0A0D3G037, A0A0D3G4Q3, A0A0D3G9Z7, A0A0D3GG41, A0A0D3GMZ8, A0A0D3GPT4, A0A0D3GQJ5, A0A0D3GR46, A0A0D3GTT6, A0A0D3H4X3, A0A0D3HHU3, A0A0D3HHZ2, A0A0D3HR20, A0A0D3HW12
Mixed, incl. Cold shock protein domain, and B30.2/SPRY domain superfamily: A0A0D3EPX8, A0A0D3EZY5, A0A0D3F3I9, A0A0D3FCI0, A0A0D3FGV6, A0A0D3G037, A0A0D3GMZ8, A0A0D3GPT4, A0A0D3GQJ5, A0A0D3GR46, A0A0D3GTT6, A0A0D3HR20
Mixed, incl. TAF15/EWS/TLS family, and Cold-shock (CSD) domain: A0A0D3EZY5, A0A0D3F3I9, A0A0D3GMZ8, A0A0D3GTT6, A0A0D3HR20
Mixed, incl. Cold shock protein domain, and AAA domain: A0A0D3EPX8, A0A0D3FCI0, A0A0D3G037, A0A0D3GPT4, A0A0D3GQJ5
RNA recognition motif: A0A0D3EUF5, A0A0D3EXV2, A0A0D3EYG4, A0A0D3EZA8, A0A0D3F292, A0A0D3F9N0, A0A0D3FA28, A0A0D3FC03, A0A0D3FGL4, A0A0D3FGX2, A0A0D3FMG9, A0A0D3FPJ9, A0A0D3FR29, A0A0D3FZJ7, A0A0D3G4N5, A0A0D3G6W7, A0A0D3GEC1, A0A0D3GHY9, A0A0D3GLU8, A0A0D3GMF7, A0A0D3GN53, A0A0D3GSV9, A0A0D3GVT0, A0A0D3GZT5, A0A0D3H1N3, A0A0D3H348, A0A0D3HB79, A0A0D3HEK5, A0A0D3HK57
RNA recognition motif: A0A0D3EUF5, A0A0D3EYG4, A0A0D3EZA8, A0A0D3F292, A0A0D3FA28, A0A0D3FGX2, A0A0D3FMG9, A0A0D3FPJ9, A0A0D3FR29, A0A0D3FZJ7, A0A0D3G6W7, A0A0D3GHY9, A0A0D3GLU8, A0A0D3GMF7, A0A0D3GN53, A0A0D3GSV9, A0A0D3GVT0, A0A0D3H1N3, A0A0D3H348, A0A0D3HB79, A0A0D3HEK5, A0A0D3HK57
Mixed, incl. Positive regulation of mRNA processing, and mRNA 3-UTR binding: A0A0D3EUF5, A0A0D3EYG4, A0A0D3F292, A0A0D3FA28, A0A0D3FMG9, A0A0D3FPJ9, A0A0D3FZJ7, A0A0D3GMF7, A0A0D3GN53, A0A0D3GVT0, A0A0D3H348, A0A0D3HEK5, A0A0D3HK57
Mixed, incl. Positive regulation of mRNA processing, and Regulation of cell fate determination: A0A0D3F292, A0A0D3FMG9, A0A0D3FPJ9, A0A0D3GMF7, A0A0D3HK57
Mixed, incl. Microtubule-associated protein 70, and PLAT/LH2 domain: A0A0D3EKW8, A0A0D3EN79, A0A0D3FL83, A0A0D3HCR3, A0A0D3HVZ9, A0A0D3HX93
Mixed, incl. Regulation of cell fate determination, and Zinc finger, CCHC-type superfamily: A0A0D3FGX2, A0A0D3FR29, A0A0D3GLU8, A0A0D3H1N3, A0A0D3HB79
Mixed, incl. Nuclear polyadenylated RNA-binding protein Nab2/ZC3H14, and 30S ribosomal protein S17: A0A0D3EUF6, A0A0D3EYL4, A0A0D3FDM7, A0A0D3FPK2, A0A0D3FU19, A0A0D3FWY3, A0A0D3G234, A0A0D3G6Y6, A0A0D3GM26, A0A0D3H1K9, A0A0D3H1X1, A0A0D3HPA0
Mixed, incl. Nuclear polyadenylated RNA-binding protein Nab2/ZC3H14, and 30S ribosomal protein S17: A0A0D3EUF6, A0A0D3FDM7, A0A0D3FU19, A0A0D3FWY3, A0A0D3G234, A0A0D3HPA0
